RNA processing > organelle machinery > RNA modification > C-to-U RNA editing > PPR-type RNA editing factor activities > RNA editing factor (OTP86)
Amborella trichopoda, MapMan bin assignment (PLAZA 5.0)

Identifier: 16.11.3.3.4.51
Parent bin: RNA processing > organelle machinery > RNA modification > C-to-U RNA editing > PPR-type RNA editing factor activities

Genes assigned to this bin (1):
- ATR0665G144
